Organism: Azotobacter chroococcum NCIMB 8003. Proteins placed by automatic annotation (unreviewed entries).

Sub-pathway: L-threonine from L-aspartate
Step 1 of 5: aspartate kinase (EC 2.7.2.4). Genes: lysC (Achr_13920, A0A0C4WKU8)
  L-aspartate + ATP = 4-phospho-L-aspartate + ADP [RHEA:23776]
Step 2 of 5: aspartate-semialdehyde dehydrogenase (EC 1.2.1.11). Genes: asd (Achr_14130, A0A0C4WRB7)
  L-aspartate 4-semialdehyde + phosphate + NADP(+) = 4-phospho-L-aspartate + NADPH + H(+) [RHEA:24284]
Step 3 of 5: homoserine dehydrogenase (EC 1.1.1.3). Genes: hom (Achr_10810, A0A0C4WQL8)
  L-homoserine + NAD(+) = L-aspartate 4-semialdehyde + NADH + H(+) [RHEA:15757]
Step 4 of 5: homoserine kinase (EC 2.7.1.39). Genes: thrB (Achr_670, A0A0C4WNI1)
  L-homoserine + ATP = O-phospho-L-homoserine + ADP + H(+) [RHEA:13985]
Step 5 of 5: threonine synthase (EC 4.2.3.1). Genes: thrC (Achr_10820, A0A0C4WH20)
  O-phospho-L-homoserine + H2O = L-threonine + phosphate [RHEA:10840]

Pathway: L-threonine biosynthesis (amino-acid biosynthesis) in Azotobacter chroococcum NCIMB 8003.
